Protein modification > phosphorylation > TKL protein kinase superfamily > protein kinase (Extensin)
Glycine max, MapMan bin assignment (PLAZA 5.0)

Identifier: 18.4.1.18
Parent bin: Protein modification > phosphorylation > TKL protein kinase superfamily

Genes assigned to this bin (19):
- LOC100809555 (serine/threonine-protein kinase PBS1-like)
- LOC100775318 (receptor-like serine/threonine-protein kinase ALE2)
- LOC100790546 (receptor-like serine/threonine-protein kinase ALE2)
- LOC100804893 (serine/threonine-protein kinase)
- LOC100305437 (NAK-like ser/thr protein kinase)
- LOC100784243 (receptor-like serine/threonine-protein kinase ALE2)
- LOC100793528 (proline-rich receptor-like protein kinase PERK3)
- LOC100816296 (receptor-like serine/threonine-protein kinase ALE2)
- LOC100305450 (protein kinase)
- LOC100792309 (receptor-like serine/threonine-protein kinase ALE2)
- LOC100499645 (protein kinase)
- LOC100802309 (receptor-like serine/threonine-protein kinase ALE2)
- LOC100775615 (proline-rich receptor-like protein kinase PERK3)
- LOC100815554 (receptor-like serine/threonine-protein kinase ALE2)
- LOC100792818 (proline-rich receptor-like protein kinase PERK3)
- LOC100814040 (receptor-like serine/threonine-protein kinase ALE2)
- LOC100809810 (probable serine/threonine-protein kinase PBL7)
- LOC100798578 (receptor-like serine/threonine-protein kinase ALE2)
- LOC100305431 (protein kinase family protein)
